One subsystem of Lelliottia_amnigena_S31_bc31_testmultiplegenomes (TheMEMOLab/SalmonMicrobialGenomeAtlas_SMGA), a genome-scale metabolic model of Lelliottia amnigena: 17 reactions and 47 genes.
The model file names no subsystems; reactions are grouped by the subsystem or pathway that their identifiers have in BiGG, VMH, KEGG or MetaCyc, so a group may be only a fragment of its pathway.

1. L tyrosine 2 oxoglutarate aminotransferase, EC 2.6.1.1, 2.6.1.5, 2.6.1.57
   2-Oxoglutarate + L-Tyrosine <-> L-Glutamate + 3-(4-Hydroxyphenyl)pyruvate  (cytosol)
   Genes: (Lelliottia_amnigena_S31_bc31__testmultiplegenomes.RAST.CDS.1679 or Lelliottia_amnigena_S31_bc31__testmultiplegenomes.RAST.CDS.1677 or Lelliottia_amnigena_S31_bc31__testmultiplegenomes.RAST.CDS.1678) or (Lelliottia_amnigena_S31_bc31__testmultiplegenomes.RAST.CDS.1679 or Lelliottia_amnigena_S31_bc31__testmultiplegenomes.RAST.CDS.1677 or Lelliottia_amnigena_S31_bc31__testmultiplegenomes.RAST.CDS.1678) or (Lelliottia_amnigena_S31_bc31__testmultiplegenomes.RAST.CDS.537 or Lelliottia_amnigena_S31_bc31__testmultiplegenomes.RAST.CDS.1253 or Lelliottia_amnigena_S31_bc31__testmultiplegenomes.RAST.CDS.5075 or Lelliottia_amnigena_S31_bc31__testmultiplegenomes.RAST.CDS.508 or Lelliottia_amnigena_S31_bc31__testmultiplegenomes.RAST.CDS.507 or Lelliottia_amnigena_S31_bc31__testmultiplegenomes.RAST.CDS.1252 or Lelliottia_amnigena_S31_bc31__testmultiplegenomes.RAST.CDS.536 or Lelliottia_amnigena_S31_bc31__testmultiplegenomes.RAST.CDS.1251 or Lelliottia_amnigena_S31_bc31__testmultiplegenomes.RAST.CDS.5076 or Lelliottia_amnigena_S31_bc31__testmultiplegenomes.RAST.CDS.5074 or Lelliottia_amnigena_S31_bc31__testmultiplegenomes.RAST.CDS.538 or Lelliottia_amnigena_S31_bc31__testmultiplegenomes.RAST.CDS.251 or Lelliottia_amnigena_S31_bc31__testmultiplegenomes.RAST.CDS.1250 or Lelliottia_amnigena_S31_bc31__testmultiplegenomes.RAST.CDS.509 or Lelliottia_amnigena_S31_bc31__testmultiplegenomes.RAST.CDS.506 or Lelliottia_amnigena_S31_bc31__testmultiplegenomes.RAST.CDS.5766 or Lelliottia_amnigena_S31_bc31__testmultiplegenomes.RAST.CDS.250) or Lelliottia_amnigena_S31_bc31__testmultiplegenomes.RAST.CDS.7415

2. chorismate pyruvate lyase 4 hydroxybenzoate forming, EC 4.1.3.40
   Chorismate -> Pyruvate + 4-Hydroxybenzoate  (cytosol)
   Genes: Lelliottia_amnigena_S31_bc31__testmultiplegenomes.RAST.CDS.1700

3. all trans octaprenyl diphosphate 4 hydroxybenzoate 3 octaprenyltransferase, EC 2.5.1.-, 2.5.1.39
   4-Hydroxybenzoate + All-trans-Octaprenyl diphosphate -> H+ + Diphosphate + 3-Octaprenyl-4-hydroxybenzoate  (cytosol)
   Genes: Lelliottia_amnigena_S31_bc31__testmultiplegenomes.RAST.CDS.1699 or Lelliottia_amnigena_S31_bc31__testmultiplegenomes.RAST.CDS.1698

4. 3 octaprenyl 4 hydroxybenzoate carboxy lyase, EC 4.1.1.-
   H+ + 3-Octaprenyl-4-hydroxybenzoate -> CO2 + 2-Octaprenylphenol  (cytosol)
   Genes: Lelliottia_amnigena_S31_bc31__testmultiplegenomes.RAST.CDS.2546

5. R04987, EC 1.14.13.-
   H+ + O2 + NADPH + 2-Octaprenylphenol -> H2O + NADP+ + 2-Octaprenyl-6-hydroxyphenol  (cytosol)
   Genes: Lelliottia_amnigena_S31_bc31__testmultiplegenomes.RAST.CDS.3534 or Lelliottia_amnigena_S31_bc31__testmultiplegenomes.RAST.CDS.3532 or Lelliottia_amnigena_S31_bc31__testmultiplegenomes.RAST.CDS.3535 or Lelliottia_amnigena_S31_bc31__testmultiplegenomes.RAST.CDS.3533

6. S adenosyl L methionine 3 all trans octaprenylbenzene 1 2 diol 2 O methyltransferase, EC 2.1.1.222
   S-Adenosyl-L-methionine + 2-Octaprenyl-6-hydroxyphenol <-> H+ + S-Adenosyl-L-homocysteine + 2-Octaprenyl-6-methoxyphenol  (cytosol)
   Genes: (Lelliottia_amnigena_S31_bc31__testmultiplegenomes.RAST.CDS.7053 or Lelliottia_amnigena_S31_bc31__testmultiplegenomes.RAST.CDS.7054) or (Lelliottia_amnigena_S31_bc31__testmultiplegenomes.RAST.CDS.7053 or Lelliottia_amnigena_S31_bc31__testmultiplegenomes.RAST.CDS.7054)

7. R04989, EC 1.14.13.-
   O2 + NADPH + 2-Octaprenyl-6-methoxyphenol -> H2O + H+ + NADP+ + 2-Octaprenyl-6-methoxy-1,4-benzoquinone  (cytosol)
   Genes: Lelliottia_amnigena_S31_bc31__testmultiplegenomes.RAST.CDS.3531 or Lelliottia_amnigena_S31_bc31__testmultiplegenomes.RAST.CDS.3530

8. R_rxn03397, EC 2.1.1.201
   S-Adenosyl-L-methionine + 2-Octaprenyl-6-methoxy-1,4-benzoquinone -> H+ + S-Adenosyl-L-homocysteine + 2-Octaprenyl-3-methyl-6-methoxy-1,4-benzoquinone  (cytosol)
   Genes: Lelliottia_amnigena_S31_bc31__testmultiplegenomes.RAST.CDS.2533

9. 2 Octaprenyl 3 methyl 6 methoxy 1 4 benzoquinone NADPH2 oxygen oxidoreductase, EC 1.14.13.-
   H+ + O2 + NADPH + 2-Octaprenyl-3-methyl-6-methoxy-1,4-benzoquinone -> H2O + NADP+ + ocmhmxbq  (cytosol)
   Genes: Lelliottia_amnigena_S31_bc31__testmultiplegenomes.RAST.CDS.103

10. R05614, EC 2.1.1.64
   S-Adenosyl-L-methionine + ocmhmxbq <-> H+ + S-Adenosyl-L-homocysteine + Ubiquinone-8  (cytosol)
   Genes: (Lelliottia_amnigena_S31_bc31__testmultiplegenomes.RAST.CDS.7053 or Lelliottia_amnigena_S31_bc31__testmultiplegenomes.RAST.CDS.7054) or (Lelliottia_amnigena_S31_bc31__testmultiplegenomes.RAST.CDS.7053 or Lelliottia_amnigena_S31_bc31__testmultiplegenomes.RAST.CDS.7054)

11. solanesyl diphosphate 4 hydroxybenzoate nonaprenyltransferase, EC 2.5.1.39
   4-Hydroxybenzoate + atnodp -> H+ + Diphosphate + nprnlhb  (cytosol)
   Genes: Lelliottia_amnigena_S31_bc31__testmultiplegenomes.RAST.CDS.1698 or Lelliottia_amnigena_S31_bc31__testmultiplegenomes.RAST.CDS.1699

12. chorismate hydroxymutase, EC 5.4.4.2, 5.4.99.6
   Chorismate <-> Isochorismate  (cytosol)
   Genes: (Lelliottia_amnigena_S31_bc31__testmultiplegenomes.RAST.CDS.225 or Lelliottia_amnigena_S31_bc31__testmultiplegenomes.RAST.CDS.226) or (Lelliottia_amnigena_S31_bc31__testmultiplegenomes.RAST.CDS.226 or Lelliottia_amnigena_S31_bc31__testmultiplegenomes.RAST.CDS.225 or Lelliottia_amnigena_S31_bc31__testmultiplegenomes.RAST.CDS.7026) or Lelliottia_amnigena_S31_bc31__testmultiplegenomes.RAST.CDS.7026 or (Lelliottia_amnigena_S31_bc31__testmultiplegenomes.RAST.CDS.225 or Lelliottia_amnigena_S31_bc31__testmultiplegenomes.RAST.CDS.226)

13. 2 succinyl 5 enolpyruvyl 6 hydroxy 3 cyclohexene 1 carboxylate synthase, EC 2.2.1.9
   H+ + 2-Oxoglutarate + Isochorismate -> CO2 + 2s5epchc  (cytosol)
   Genes: Lelliottia_amnigena_S31_bc31__testmultiplegenomes.RAST.CDS.7029 or Lelliottia_amnigena_S31_bc31__testmultiplegenomes.RAST.CDS.7028 or Lelliottia_amnigena_S31_bc31__testmultiplegenomes.RAST.CDS.7027

14. 2 succinyl 6 hydroxy 2 4 cyclohexadiene 1 carboxylate synthase, EC 4.2.99.20
   2s5epchc -> Pyruvate + 2-Succinyl-6-hydroxy-2,4-cyclohexadiene-1-carboxylate  (cytosol)
   Genes: Lelliottia_amnigena_S31_bc31__testmultiplegenomes.RAST.CDS.7030 or Lelliottia_amnigena_S31_bc31__testmultiplegenomes.RAST.CDS.7031

15. 1R 6R 6 hydroxy 2 succinylcyclohexa 2 4 diene 1 carboxylate hydrolyase 2 succinylbenzoate forming, EC 4.2.1.113
   2-Succinyl-6-hydroxy-2,4-cyclohexadiene-1-carboxylate -> H2O + O-Succinylbenzoate  (cytosol)
   Genes: Lelliottia_amnigena_S31_bc31__testmultiplegenomes.RAST.CDS.7034

16. O Succinylbenzoate CoA ligase AMP forming, EC 6.2.1.26
   ATP + CoA + O-Succinylbenzoate -> H+ + Diphosphate + AMP + O-Succinylbenzoyl-CoA  (cytosol)
   Genes: Lelliottia_amnigena_S31_bc31__testmultiplegenomes.RAST.CDS.7035

17. 4 2 carboxyphenyl 4 oxobutanoyl CoA dehydratase cyclizing, EC 4.1.3.36
   H+ + O-Succinylbenzoyl-CoA -> H2O + dhnacoa  (cytosol)
   Genes: Lelliottia_amnigena_S31_bc31__testmultiplegenomes.RAST.CDS.7032 or Lelliottia_amnigena_S31_bc31__testmultiplegenomes.RAST.CDS.7033

Subsystem: Ubiquinone and other terpenoid-quinone biosynthesis